Pathway: Benzoate degradation - Cytobacillus firmus
KEGG pathway cfir00362
Organism: Cytobacillus firmus (Prokaryotes > Bacteria > Bacilli > Cytobacillus)
Projected from a reference pathway through KEGG orthologs, so not all of it need apply to this organism.
Class: Metabolism > Xenobiotics biodegradation and metabolism

Reactions
* Catechol => 2-Hydroxymuconate semialdehyde. Catechol + Oxygen <=> 2-Hydroxymuconate semialdehyde (R00816, EC 1.13.11.2). Catalysed by catechol 2,3-dioxygenase: NAF01_15250.
* 4-Hydroxy-2-oxopentanoate => Acetaldehyde + Pyruvate. Acetaldehyde + Pyruvate <=> 4-Hydroxy-2-oxopentanoate (R00750, EC 4.1.3.39). Catalysed by 4-hydroxy 2-oxovalerate aldolase: NAF01_12395.
* 2-Hydroxymuconate <=> gamma-Oxalocrotonate (R03966, EC 5.3.2.6). Catalysed by 4-oxalocrotonate tautomerase: NAF01_24100.
* 3-Oxoadipyl-CoA => Succinyl-CoA + Acetyl-CoA. Succinyl-CoA + Acetyl-CoA <=> CoA + 3-Oxoadipyl-CoA (R00829, EC 2.3.1.16). Catalysed by acetyl-CoA acyltransferase: NAF01_15945, NAF01_21620.
* 3-Hydroxypimeloyl-CoA => 3-Oxopimeloyl-CoA. 3-Hydroxypimeloyl-CoA + NAD+ <=> 3-Oxopimeloyl-CoA + NADH + H+ (R05305, EC 1.1.1.35). Catalysed by 3-hydroxyacyl-CoA dehydrogenase: NAF01_21625.
* 3-Oxopimeloyl-CoA => Glutaryl-CoA. 3-Oxopimeloyl-CoA + CoA <=> Glutaryl-CoA + Acetyl-CoA (R05586, EC 2.3.1.16). Catalysed by acetyl-CoA acyltransferase: NAF01_15945, NAF01_21620.
* Crotonoyl-CoA => (S)-3-Hydroxybutanoyl-CoA. (S)-3-Hydroxybutanoyl-CoA <=> Crotonoyl-CoA + H2O (R03026, EC 4.2.1.17). Catalysed by enoyl-CoA hydratase: NAF01_10745; enoyl-CoA hydratase: NAF01_19735.
* (S)-3-Hydroxybutanoyl-CoA => Acetoacetyl-CoA. (S)-3-Hydroxybutanoyl-CoA + NADP+ <=> Acetoacetyl-CoA + NADPH + H+ (R01976, EC 1.1.1.157). Catalysed by 3-hydroxybutyryl-CoA dehydrogenase: NAF01_10755, NAF01_12785, NAF01_23095, NAF01_24020.
* Acetoacetyl-CoA => Acetyl-CoA. 2 Acetyl-CoA <=> CoA + Acetoacetyl-CoA (R00238, EC 2.3.1.16, 2.3.1.9). Catalysed by acetyl-CoA C-acetyltransferase: NAF01_06870, NAF01_13240, NAF01_23080, NAF01_24030, NAF01_18015; acetyl-CoA acyltransferase: NAF01_15945, NAF01_21620.
* 3-Sulfocatechol => 2-Hydroxymuconate. 3-Sulfocatechol + Oxygen + H2O <=> 2-Hydroxymuconate + Sulfite (R07795, EC 1.13.11.2). Catalysed by catechol 2,3-dioxygenase: NAF01_15250.

Compounds on the reference map, across all species
Pyruvate; Acetyl-CoA; Oxaloacetate; Acetaldehyde; Catechol; Succinyl-CoA; Phenol; 4-Hydroxybenzoate; Benzoate; 2,3-Dihydroxybenzoate; 3,4-Dihydroxybenzoate; Acetoacetyl-CoA; Benzoyl-CoA; Glutaryl-CoA; Hydroquinone; 3-Hydroxybenzoate; 2-Hydroxy-2,4-pentadienoate; 2,5-Dihydroxybenzoate; 2-Hydroxymuconate semialdehyde; 3-Oxoadipate; Crotonoyl-CoA; Pimeloyl-CoA; (S)-3-Hydroxybutanoyl-CoA; 3-Carboxy-cis,cis-muconate; 2-Carboxy-2,5-dihydro-5-oxofuran-2-acetate; Benzene; Resorcinol; 2-Maleylacetate; 3-Oxoadipyl-CoA; Glutaconyl-1-CoA; cis,cis-Muconate; 2-Hydroxymuconate; 4-Methoxybenzoate; Benzene-1,2,4-triol; 4-Hydroxybenzoyl-CoA; gamma-Oxalocrotonate; 2-Oxo-2,3-dihydrofuran-5-acetate; 4-Hydroxy-2-oxopentanoate; 2-Pyrone-4,6-dicarboxylate; 3-Hydroxy-cis,cis-muconate; 4-Oxocyclohexanecarboxylate; cis-1,2-Dihydrobenzene-1,2-diol; 4-Carboxy-4-hydroxy-2-oxoadipate; (1E,3E)-4-Hydroxybuta-1,3-diene-1,2,4-tricarboxylate; trans-4-Hydroxycyclohexanecarboxylate; (1E)-4-Oxobut-1-ene-1,2,4-tricarboxylate; 3-Carboxy-2-hydroxymuconate semialdehyde; 4-Carboxy-2-hydroxymuconate semialdehyde; 3-Carboxy-2,5-dihydro-5-oxofuran-2-acetate; 2-Hydroxy-2-hydropyrone-4,6-dicarboxylate; Parapyruvate; 4-Methylene-2-oxoglutarate; (1R,6S)-1,6-Dihydroxycyclohexa-2,4-diene-1-carboxylate; Cyclohexa-1,5-diene-1-carbonyl-CoA; 2-Aminobenzenesulfonate; 3-Sulfocatechol; 3-Hydroxypimeloyl-CoA; 3-Oxopimeloyl-CoA; 6-Carboxyhex-2-enoyl-CoA; 6-Hydroxycyclohex-1-ene-1-carbonyl-CoA; Cyclohexa-2,5-diene-1-carbonyl-CoA; Cyclohexa-1,4-diene-1-carbonyl-CoA; Cyclohex-1-ene-1-carbonyl-CoA; 2-Hydroxycyclohexane-1-carbonyl-CoA; 2-Oxocyclohexane-1-carbonyl-CoA; 6-Oxocyclohex-1-ene-1-carbonyl-CoA; Cyclohexane-1-carboxylate; Cyclohexane-1-carbonyl-CoA; 5-Carboxy-2-pentenoyl-CoA; (S)-5-Oxo-2,5-dihydrofuran-2-acetate; 3,4-Didehydroadipyl-CoA; 3,4-Didehydroadipyl-CoA semialdehyde; 2,3-Epoxy-2,3-dihydrobenzoyl-CoA; 2,6-Dihydroxybenzoate; cis-4-Hydroxycyclohexane-1-carboxylate; 4-Oxocyclohex-2-ene-1-carboxylate; 4-Oxocyclohex-2,5-dienecarboxylate

Related pathways
* Glycolysis / Gluconeogenesis; Citrate cycle (TCA cycle); Tyrosine metabolism; Phenylalanine metabolism; Aminobenzoate degradation; Folate biosynthesis
